Organism: Solanum lycopersicum

Receptors in cell-cell communication lists:
- K4AWY2: listed by PlantPhoneDB; from orthologs

Ligand: K4CGF0